AGORA2 Brachyspira aalborgi PC390II: genome-scale metabolic model of Brachyspira aalborgi PC390II (version 2.01)
AGORA2 reconstructs the metabolism of human-associated microbes: drafts from KBase/ModelSEED refined with the DEMETER pipeline (Heinken et al. 2023, PMID 36658342).

The model has 1089 reactions, 1046 metabolites and 480 genes. Metabolites by compartment: cytosol 822, extracellular space 112, periplasm 112.

Subsystems (reactions, genes):
- Transport, periplasmatic: 231, 0
- Glycerophospholipid metabolism: 135, 14
- Exchange/demand reaction: 121, 106
- Fatty acid synthesis: 98, 9
- Nucleotide interconversion: 41, 18
- Lipopolysaccharide biosynthesis: 30, 14
- Glycolysis/gluconeogenesis: 28, 27
- Valine, leucine, and isoleucine metabolism: 24, 14
- Peptide metabolism: 18, 4
- Cell wall biosynthesis: 18, 15
- Pentose phosphate pathway: 15, 14
- Methionine and cysteine metabolism: 14, 10
- Arginine and proline metabolism: 13, 13
- Pyruvate metabolism: 13, 19
- Terpenoid backbone biosynthesis: 13, 8
- Aminosugar metabolism: 12, 19
- Folate metabolism: 12, 12
- Ubiquinone and other terpenoid-quinone biosynthesis: 12, 0
- Purine synthesis: 11, 9
- Glycine, serine, alanine, and threonine metabolism: 11, 12
- NAD metabolism: 11, 12
- Vitamin B2 metabolism: 10, 7
- Histidine metabolism: 10, 10
- Phenylalanine metabolism: 10, 12
- Tryptophan metabolism: 9, 8
- Fatty acid oxidation: 9, 7
- Pyrimidine synthesis: 9, 15
- Fructose and mannose metabolism: 9, 10
- Inositol phosphate metabolism: 8, 5
- Purine catabolism: 8, 6
- Pentose and glucuronate interconversions: 8, 8
- CoA synthesis: 8, 5
- Vitamin B6 metabolism: 7, 5
- Citric acid cycle: 7, 6
- Pyrimidine catabolism: 7, 5
- Vitamin B12 metabolism: 6, 1
- Alanine and aspartate metabolism: 6, 6
- Reactions with no subsystem: 6, 2
- Starch and sucrose metabolism: 6, 6
- Lysine metabolism: 5, 5
- Urea cycle: 5, 5
- Galactose metabolism: 5, 12
- Glutamate metabolism: 5, 8
- Glutathione metabolism: 4, 5
- Butanoate metabolism: 4, 5
- Nucleotide salvage pathway: 4, 4
- Unassigned: 4, 5
- Propanoate metabolism: 3, 4
- Cholesterol metabolism: 3, 2
- Tyrosine metabolism: 3, 4
- Nucleotide sugar metabolism: 2, 5
- Glyoxylate and dicarboxylate metabolism: 2, 4
- Others: 2, 3
- ROS detoxification: 2, 3
- Thiamine metabolism: 2, 2
- Beta-alanine metabolism: 1, 1
- Biotin metabolism: 1, 1
- Benzoate degradation: 1, 1
- Heme synthesis: 1, 1
- tRNA Charging: 1, 1
- Miscellaneous: 1, 0
- Biosynthesis of siderophore group nonribosomal peptides: 1, 1
- Oxidative phosphorylation: 1, 0
- Selenoamino acid metabolism: 1, 1
- Sulfur metabolism: 1, 2